Fatty acid biosynthesis in Cutaneotrichosporon oleaginosum

Class: Lipid metabolism. Proteins placed by automatic annotation (unreviewed entries).

Member: very-long-chain (3R)-3-hydroxyacyl-CoA dehydratase (EC 4.2.1.134). Genes: CC85DRAFT_265949 (A0A0J0XDJ4)
  a very-long-chain (3R)-3-hydroxyacyl-CoA = a very-long-chain (2E)-enoyl-CoA + H2O [RHEA:45812]
